# Nucleotide excision repair - Xylella taiwanensis
KEGG pathway xtw03420
Organism: Xylella taiwanensis (Prokaryotes > Bacteria > other Gammaproteobacteria > Xylella)
Derived from the reference map by orthology, which does not show that the pathway is active here.
Class: Genetic Information Processing > Replication and repair

## Genes
AB672_00170: transcription-repair coupling factor [K03723; EC 5.6.2.4]
AB672_04360: excinuclease ABC subunit A [K03701]
AB672_09760: excinuclease ABC subunit B [K03702]
uvrC (AB672_04945): excinuclease ABC subunit C [K03703]
uvrD (AB672_00195): DNA-dependent helicase II [K03657; EC 5.6.2.4]
AB672_02560: DNA polymerase I [K02335; EC 2.7.7.7]
AB672_10055: NAD-dependent DNA ligase LigA [K01972; EC 6.5.1.2]
